EMBL GEMs Pseudomonas sabulinigri JCM 14963, a genome-scale metabolic model of Pseudomonas sabulinigri JCM 14963: subsystems with one or two reactions
The model file names no subsystems; reactions are grouped by the subsystem or pathway that their identifiers have in BiGG, VMH, KEGG or MetaCyc, so a group may be only a fragment of its pathway.

Benzoate degradation
- CoA + 3-Oxoadipyl-CoA => Acetyl-CoA + Succinyl-CoA in the cytosol. 3-oxoadipyl-CoA thiolase (EC 2.3.1.174), encoded by WP_092287280.1 or WP_092287736.1.

Carbohydrate Metabolism
- (S)-2-Acetolactate + H+ => CO2 + R Acetoin in the cytosol. Acetolactate decarboxylase (EC 4.1.1.5), no gene assigned.

Propanoate metabolism
- ATP + CoA + Propionate (n-C3:0) => AMP + Propanoyl-CoA + Diphosphate in the cytosol. Acetyl-CoA synthase (propionate) (EC 6.2.1.17), encoded by WP_092286878.1.
- CoA + NAD+ + (S)-Methylmalonate semialdehyde => CO2 + NADH + Propanoyl-CoA in the cytosol. (S)-Methylmalonate semialdehyde:NAD+ oxidoreductase (CoA-propanoylating) (EC 1.2.1.27), encoded by WP_092286397.1.

Nucleotides and nucleic acids
- ATP + Deoxycytidine => ADP + DCMP + H+ in the cytosol. Deoxycytidine kinase (EC 2.7.1.145, 2.7.1.213, 2.7.1.74), no gene assigned.

Transport of unknown mechanism
- Acetamide [extracellular space] <=> Acetamide [cytosol]. Acetamide transport, extracellular, no gene assigned.

Thiamine metabolism
- 5-amino-1-(5-phospho-D-ribosyl)imidazole + 2 H+ => 4-Amino-5-hydroxymethyl-2-methylpyrimidine + Glycolaldehyde + Phosphate in the cytosol. 4 amino 5 hydroxymethyl 2 methylpyrimidine synthetase, no gene assigned.

IMP Biosynthesis
- 5-amino-1-(5-phospho-D-ribosyl)imidazole + CO2 <=> 5-amino-1-(5-phospho-D-ribosyl)imidazole-4-carboxylate + H+ in the cytosol. Phosphoribosylaminoimidazole carboxylase (EC 4.1.1.21), encoded by WP_092287048.1 and WP_092287050.1.

Glycerolipid metabolism
- D-Glyceraldehyde + H+ + NADPH => Glycerol + NADP+ in the cytosol. Alcohol dehydrogenase  glycerol  NADP (EC 1.1.1.72), encoded by WP_092285353.1.
- D-Glyceraldehyde + H2O + NAD+ => (R)-Glycerate + 2 H+ + NADH in the cytosol. D-Glyceraldehyde dehydrogenase (EC 1.2.1.3), encoded by WP_092288550.1.

1 2 Propanediol Catabolism
- H+ + NADH + Propanal <=> NAD+ + 1-Propanol in the cytosol. Alcohol dehydrogenase Propanal (EC 1.1.1.202), no gene assigned.
- CoA + NAD+ + Propanal <=> H+ + NADH + Propanoyl-CoA in the cytosol. Methylmalonate-semialdehyde dehydrogenase (propanol) (EC 1.2.1.87), encoded by WP_092286397.1.

Sulfur metabolism
- Aminoacetaldehyde + H2O + NAD+ => Glycine + 2 H+ + NADH in the cytosol. Aminoacetaldehyde oxidation, encoded by WP_092288550.1.
- Adenosine 5'-phosphosulfate + Reduced thioredoxin => AMP + 2 H+ + Sulfite + Oxidized thioredoxin in the cytosol. Adenosine 5'-phosphosulfate reductase; (EC 1.8.4.10), encoded by WP_092288319.1.

Purine metabolism
- Allantoin [extracellular space] + H+ [extracellular space] <=> Allantoin [cytosol] + H+ [cytosol]. Allantoin transport in via proton symport, encoded by WP_092286629.1 or WP_092287190.1.
- ATP + Deoxyguanosine => ADP + DGMP + H+ in the cytosol. Deoxyguanosine kinase (EC 2.7.1.113, 2.7.1.145, 2.7.1.74), no gene assigned.

ATP-driven transport
- ATP [cytosol] + H2O [cytosol] + L-Asparagine [extracellular space] => ADP [cytosol] + L-Asparagine [cytosol] + H+ [cytosol] + Phosphate [cytosol]. L-asparagine transport via ABC system, no gene assigned.

Glycine, serine and threonine metabolism
- Betaine aldehyde + H2O + NAD+ => Glycine betaine + 2 H+ + NADH in the cytosol. Betaine-aldehyde dehydrogenase (EC 1.2.1.8), no gene assigned.
- L-Serine => H+ + Pyruvate + Ammonia in the cytosol. SER AL (EC 4.3.1.19), encoded by WP_092285924.1 or WP_092286956.1.

Transport, ABC system
- ATP [cytosol] + H2O [cytosol] + Choline sulfate [periplasm] => ADP [cytosol] + H+ [cytosol] + Phosphate [cytosol] + Choline sulfate [cytosol]. Choline sulfate ABC transporter, no gene assigned.

Alternate Carbon and Nitrogen source, Amines and Polyamines Metabolism
- H2O + Choline sulfate => Choline + H+ + Sulfate in the cytosol. CHOLINE-SULFATASE-RXN (EC 3.1.6.6), encoded by WP_092287609.1.

Pyrimidine metabolism
- CTP + H+ + H2O => Ammonium + UTP in the cytosol. DCTP deaminase (EC 3.5.4.13), encoded by WP_092283059.1.
- H+ + IDP + Phosphoenolpyruvate => ITP + Pyruvate in the cytosol. Pyruvate kinase(5) (EC 2.7.1.40), no gene assigned.

Riboflavin metabolism
- GTP + 3 H2O => Formate + 2 H+ + Diphosphate + 2 5 Diamino 6 hydroxy 4 5 phosphoribosylamino pyrimidine in the cytosol. GTP cyclohydrolase II, encoded by WP_092287514.1 or WP_092287519.1.
- H+ + H2O + 2 5 Diamino 6 hydroxy 4 5 phosphoribosylamino pyrimidine => 5-Amino-6-(5'-phosphoribosylamino)uracil + Ammonium in the cytosol. Diaminohydroxyphosphoribosylaminopyrimidine deaminase, encoded by WP_092288500.1.

Fructose and mannose metabolism
- D-Fructose 1-phosphate <=> Dihydroxyacetone phosphate + D-Glyceraldehyde in the cytosol. D Fructose 1 phosphate D glyceraldehyde 3 phosphate lyase (EC 4.1.2.13), no gene assigned.

Methane metabolism
- Formate + NAD+ => CO2 + NADH in the cytosol. Formate dehydrogenase (EC 1.2.1.2), encoded by WP_092287614.1 and WP_092288512.1.

Wood Ljungadhl Pathway
- CO2 + H+ + Ferredoxin (reduced form 4:2) => Formate + Ferredoxin (oxidized form 4:2) in the cytosol. Formate Dehydrogenase(Ferredoxin dependent), encoded by WP_092282998.1.

Energy Metabolism
- 2 Fe3+ [extracellular space] + Ubiquinol [cytosol] => 2 Fe2+ [extracellular space] + 2 H+ [extracellular space] + Ubiquinone [cytosol]. Quinon:iron(III) oxidoreductase, no gene assigned.
- 2 H2 + NADP+ + Ferredoxin (oxidized form 4:2) <=> 3 H+ + NADPH + Ferredoxin (reduced form 4:2) in the cytosol. Ferredoxin NADPH linked hydrogenase, no gene assigned.

Photosynthesis
- H+ + NADP+ + 2 Reduced ferredoxin <=> NADPH + 2 Oxidized ferredoxin in the cytosol. Ferredoxin---NADP+ reductase (EC 1.18.1.2), no gene assigned.

Galactose metabolism
- H2O + Tryptophanyl-beta-D-glucuronide => D-Glucuronate + H+ + L-Tryptophan in the cytosol. Beta-glucuronidase (tryptophanyl), no gene assigned.
- L-Tryptophan + UDP-D-glucuronate <=> UDP + Tryptophanyl-beta-D-glucuronide in the cytosol. Glucuronosyltransferase (tryptophanyl), no gene assigned.

Glyoxylate Metabolism
- ATP + (R)-Glycerate => 3-Phospho-D-glycerate + ADP + H+ in the cytosol. Glycerate kinase (EC 2.7.1.31), encoded by WP_092287066.1.
- ATP + CoA + Oxalate => AMP + Oxalyl-CoA + Diphosphate in the cytosol. OXACOAL (EC 6.2.1.8), no gene assigned.

Glyoxylate and dicarboxylate metabolism
- Glycine + H2O + O2 => Glyoxylate + Hydrogen peroxide + Ammonium in the cytosol. Glycine oxidase (EC 1.4.3.19, 1.4.3.3), encoded by WP_092285421.1.

Glutathione metabolism
- 2 Reduced glutathione + Hydrogen peroxide => Oxidized glutathione + 2 H2O in the cytosol. Glutathione peridoxase (EC 1.11.1.9), encoded by WP_092284265.1 or WP_092287666.1.

Tyrosine metabolism
- 2-Hydroxyhepta-2-4-dienedioate <=> 2-Oxohept-3-ene-1,7-dioate in the cytosol. 2-hydroxyhepta-2,4-diene-1,7-dioate isomerase, encoded by WP_092285930.1 or WP_092287649.1.
- H2O + 2-Oxohept-3-ene-1,7-dioate => 2,4-Dihydroxyhept-2-enedioate in the cytosol. 2-oxo-hept-3-ene-1,7-dioate hydratase (EC 4.2.1.-), no gene assigned.

Terpenoid backbone biosynthesis
- Hydroxymethylglutaryl CoA => Acetoacetate + Acetyl-CoA in the cytosol. Hydroxymethylglutaryl-CoA lyase (EC 4.1.3.4), encoded by WP_092286880.1.

Glycine, serine, alanine, and threonine metabolism
- L-Homoserine + NAD+ <=> L-Aspartate 4-semialdehyde + H+ + NADH in the cytosol. HSDx (EC 1.1.1.3), encoded by WP_092288537.1.

Citrate cycle (TCA cycle)
- Isocitrate + NAD+ <=> 2-Oxoglutarate + CO2 + NADH in the cytosol. Isocitrate dehydrogenase (NAD) (EC 1.1.1.41), encoded by WP_092287770.1.

Channel-type facilitator
- Potassium [cytosol] + H+ [extracellular space] => H+ [cytosol] + Potassium [extracellular space]. Potassium transport out via proton antiport, encoded by WP_092285085.1 or WP_092285087.1 or WP_092285091.1 or WP_092285093.1 or WP_092285095.1.

Polyprenyl Metabolism
- 2-C-methyl-D-erythritol 2,4-cyclodiphosphate + H+ => 1-hydroxy-2-methyl-2-(E)-butenyl 4-diphosphate + H2O in the cytosol. 2C-methyl-D-erythritol 2,4 cyclodiphosphate dehydratase, encoded by WP_092285625.1.

Inositol phosphate metabolism
- D-Glucose 6-phosphate => 1D-myo-Inositol 1-phosphate in the cytosol. Myo Inositol 1 phosphate synthase (EC 5.5.1.4), no gene assigned.

Inositol Metabolism
- CoA + Malonate semialdehyde + NAD+ => Acetyl-CoA + CO2 + NADH in the cytosol. Methylmalonate-semialdehyde dehydrogenase (malonic semialdehyde) (EC 1.2.1.27), encoded by WP_092286397.1.

Membrane bioenergetics
- H+ + NADH + Menaquinone 7 => NAD+ + Menaquinol 7 in the cytosol. NADH dehydrogenase  Menaquinone 7  no proton, encoded by WP_092284744.1.
- 2 H+ [cytosol] + Nitrate [cytosol] + Menaquinol 7 [cytosol] => H2O [cytosol] + Nitrite [cytosol] + 2 H+ [extracellular space] + Menaquinone 7 [cytosol]. Nitrate reductase, encoded by WP_092282998.1 and WP_092283153.1.

Other
- H+ + Ammonia <=> Ammonium in the cytosol. Ammomnium proton dissociation, spontaneous (no gene).

Biomass and maintenance functions
- ATP + H2O => ADP + H+ + Phosphate in the cytosol. Nucleoside-triphosphatase (ATP) (EC 3.6.4.9), encoded by WP_092285307.1 or WP_092287688.1 or WP_092288518.1.
- ATP + H2O => ADP + H+ + Phosphate in the cytosol. ATP maintenance requirement (EC 3.6.1.15, 3.6.1.3, 3.6.1.5), spontaneous (no gene).

Nitrite metabolism
- Nitrate + Reduced thioredoxin => H2O + Nitrite + Oxidized thioredoxin in the cytosol. NTRARz, encoded by WP_092285658.1.

Gluconeogenesis
- H+ + Pyruvate + Lipoamide => CO2 + S-Acetyldihydrolipoamide in the cytosol. Pyruvate dehydrogenase (lipoamide) (EC 1.2.4.1), encoded by WP_092285400.1.
- CoA + S-Acetyldihydrolipoamide <=> Acetyl-CoA + Dihydrolipoamide in the cytosol. Pyruvate dehydrogenase (dihydrolipoamide) reversible (EC 2.3.1.12), encoded by WP_092285402.1.

Respiration
- ATP + Diphosphate => ADP + Inorganic triphosphate in the cytosol. Polyphosphate kinase, encoded by WP_092285441.1 or WP_092286293.1.
- ATP + Phosphate => ADP + Diphosphate in the cytosol. Polyphosphate kinase, encoded by WP_092285441.1.

Putative Transporters
- H+ [extracellular space] + Phenylpropanoate [extracellular space] <=> H+ [cytosol] + Phenylpropanoate [cytosol]. 3-phenylpropionate transport via proton symport, reversible, encoded by WP_092283944.1.

Vitamin B6 metabolism
- O2 + Pyridoxine => Hydrogen peroxide + Pyridoxal in the cytosol. Pyridoxine oxidase (EC 1.4.3.5), encoded by WP_092285301.1 or WP_092288074.1.

Pyridoxine Metabolism
- 2 Hydrogen peroxide + Pyridoxamine => 2 H2O + Ammonium + 0.5 O2 + Pyridoxal in the cytosol. Pyridoxal oxidase (EC 1.4.3.5), encoded by WP_092288074.1.

Pentose and glucuronate interconversions
- H+ [extracellular space] + Ribitol [extracellular space] => H+ [cytosol] + Ribitol [cytosol]. Ribitol transport in via proton symporter, no gene assigned.
- NAD+ + Ribitol <=> H+ + NADH + D-Ribulose in the cytosol. Ribitol dehydrogenase (EC 1.1.1.56), encoded by WP_092287676.1.

Nucleotides
- ATP + H+ + Sulfate => Adenosine 5'-phosphosulfate + Diphosphate in the cytosol. Sulfate adenylyltransferase (EC 2.7.7.4), encoded by WP_092287902.1 and WP_092287903.1.

Secondary transporters
- H+ [extracellular space] + D-Sorbitol [extracellular space] => H+ [cytosol] + D-Sorbitol [cytosol]. D sorbitol transport in via proton symport, encoded by WP_092282989.1.

Cofactor Metabolism
- Isochorismate + Succinic semialdehyde => 2-Succinyl-6-hydroxy-2,4-cyclohexadiene-1-carboxylate + Pyruvate in the cytosol. SHCHCS, no gene assigned.

Alanine, aspartate and glutamate metabolism
- Pyruvate + L-Serine <=> L-Alanine + Hydroxypyruvate in the cytosol. Serine-pyruvate aminotransferase (EC 2.6.1.51), encoded by WP_092288446.1.

Oxidoreduction of electron transfer metabolites
- H+ + NADPH + Succinyl-CoA <=> CoA + NADP+ + Succinic semialdehyde in the cytosol. Succinyl-coA reductase (NADPH) (EC 1.2.1.76), encoded by WP_092286386.1.

SUCC transport
- ATP [cytosol] + H2O [cytosol] + Succinate [extracellular space] => ADP [cytosol] + H+ [cytosol] + Phosphate [cytosol] + Succinate [cytosol]. Succinate transport via ABC system, encoded by WP_092283056.1.

Lipopolysaccharide biosynthesis
- DTDP-L-rhamnose + NADP+ <=> DTDP-4-dehydro-6-deoxy-L-mannose + H+ + NADPH in the cytosol. DTDP-4-dehydrorhamnose reductase (EC 1.1.1.133), encoded by WP_092285054.1.

Cofactor and Prosthetic Group Metabolism
- Hydrogen peroxide + Reduced thioredoxin => 2 H2O + Oxidized thioredoxin in the cytosol. Hydrogen peroxide reductase (thioredoxin) (EC 1.11.1.16), encoded by WP_092287666.1 or (WP_092286297.1 and WP_092288167.1) or (WP_092288027.1 and WP_092288167.1).

Tryptophan metabolism
- 2-Oxoglutarate + L-Tryptophan <=> L-Glutamate + Indolepyruvate in the cytosol. Tryptophan transaminase (EC 2.6.1.27), encoded by WP_092284606.1 or WP_092287980.1 or WP_092288566.1.

UREA CYCLE
- 2 H+ + H2O + Urea => CO2 + 2 Ammonium in the cytosol. Urease (EC 3.5.1.5), encoded by (WP_092284358.1 and WP_092284360.1 and WP_092284362.1) or (WP_092284352.1 and WP_092284354.1 and WP_092284356.1 and WP_092284358.1 and WP_092284360.1 and WP_092284362.1 and WP_092284364.1).

Aromatic Compounds Degradation, Toluene Pathway
- H+ + NADH + O2 + Toluene => H2O + NAD+ + Benzyl alcohol in the cytosol. Toluene monooxygenase  pWW0 (EC 1.14.13, 1.14.13.), no gene assigned.